MapMan bin: Cellular respiration > oxidative phosphorylation > ATP synthase complex > assembly > chaperone (ATP10)
Species: Ceratophyllum demersum
Database: MapMan bin assignment (PLAZA 5.0)
Identifier: 2.4.6.3.1
Parent bin: Cellular respiration > oxidative phosphorylation > ATP synthase complex > assembly

Genes assigned to this bin (1):
- CDE09G0858
